Bacterial secretion system - Halomonas sp. R57-5
KEGG pathway ham03070
Organism: Halomonas sp. R57-5 (Prokaryotes > Bacteria > other Gammaproteobacteria > Halomonas)
Projected from a reference pathway through KEGG orthologs, so not all of it need apply to this organism.
Class: Environmental Information Processing > Membrane transport

[Genes]
- HALO3425: Type I secretion outer membrane protein, TolC [K12340]
- HALO3293: outer membrane factor, OMF family [K03287]
- HALO0462: Putative uncharacterized protein [K04056]
- HALO0458: Type III secretion system lipoprotein HrcJ/YscJ [K03222]
- HALO0464: YscR/HrcR family type III secretion apparatus protein [K03226]
- HALO0465: Putative uncharacterized protein [K03227]
- HALO0466: Type III secretion protein SpaR/YscT [K03228]
- HALO0468: Type III secretion system substrate exporter [K03229]
- HALO0450: Type III secretion protein HrcV [K03230]
- HALO0461: ATPase, type III secretion system, FliI/YscN [K03224; EC 7.4.2.8]
- HALO0463: Putative uncharacterized protein [K03225]
- HALO0460: Nodulation NolV [K03223]
- HALO3929: Protein translocase subunit SecD [K03072]
- HALO3930: Protein-export membrane protein SecF [K03074]
- HALO4393: Protein translocase subunit SecE [K03073]
- HALO4205: Protein-export membrane protein SecG [K03075]
- HALO4360: Protein translocase subunit SecY [K03076]
- HALO3928: Preprotein translocase subunit YajC [K03210]
- HALO4530: Membrane protein insertase YidC [K03217]
- HALO2917: Protein translocase subunit SecA [K03070; EC 7.4.2.8]
- HALO4091: Signal recognition particle receptor FtsY [K03110]
- HALO4495: Protein-export protein SecB [K03071]
- HALO4120: Signal recognition particle protein-Fifty-four homolog [K03106; EC 3.6.5.4]
- HALO1040: Sec-independent protein translocase protein TatA [K03116]
- HALO1039: Sec-independent protein translocase protein TatB [K03117]
- HALO1038: Sec-independent protein translocase protein TatC [K03118]
- HALO3048: Putative uncharacterized protein [K11904]
- HALO0938: Putative uncharacterized protein [K11904]
- HALO1485: Putative uncharacterized protein [K11904]
- HALO0921: Type VI secretion system effector, Hcp1 [K11903]
- HALO0928: Putative uncharacterized protein [K11906]
- HALO0935: Putative uncharacterized protein [K11891]
- HALO0930: Putative uncharacterized protein [K11892]
- HALO0931: Protein ClpV1 [K11907]
